AMP biosynthesis via de novo pathway in Moraxella caprae

Class: Purine metabolism. Proteins placed by automatic annotation (unreviewed entries).

Sub-pathway: AMP from IMP
Step 1 of 2: adenylosuccinate synthase (EC 6.3.4.4). Genes: purA (NCTC12877_01939, A0A378R4X5)
  IMP + L-aspartate + GTP = N(6)-(1,2-dicarboxyethyl)-AMP + GDP + phosphate + 2 H(+) [RHEA:15753]
Step 2 of 2: adenylosuccinate lyase (EC 4.3.2.2). Genes: purB (NCTC12877_01709, A0A378R0G9)
  (2S)-2-[5-amino-1-(5-phospho-beta-D-ribosyl)imidazole-4-carboxamido]succinate = 5-amino-1-(5-phospho-beta-D-ribosyl)imidazole-4-carboxamide + fumarate [RHEA:23920]
  N(6)-(1,2-dicarboxyethyl)-AMP = fumarate + AMP [RHEA:16853]
